Organism: Flavobacterium sandaracinum. Proteins placed by automatic annotation (unreviewed entries).

Sub-pathway: UMP from uridine
Step 1 of 1: uridine/cytidine kinase (EC 2.7.1.48). Genes: E0F91_08020 (A0A4R5D087)
  uridine + ATP = UMP + ADP + H(+) [RHEA:16825]
  cytidine + ATP = CMP + ADP + H(+) [RHEA:24674]

Pathway: UMP biosynthesis via salvage pathway (pyrimidine metabolism) in Flavobacterium sandaracinum.
